Organism: Homo sapiens
Modification: phosphorylation
Evidence: text mining, prediction, high-throughput screens or automatic expansion of pathway diagrams; not curated as such by hand; the effect may be indirect

Proteins and sites reported downstream:
- ESR1: Ser118 [REACH, Sparser; PMID 30034315]; Ser167 [REACH, Sparser; PMID 30034315]
- GSK3B: Ser9 [REACH; PMID 21329734]
- MTOR: Ser2448 [REACH, Sparser; PMID 21329734]
- NOS3: Ser1177 [REACH, Sparser; PMID 19393628]

Upstream protein: NAMPT
Protein name: Nicotinamide phosphoribosyltransferase